Solute transport > channels > chloride anion channel (VCCN)
Olea europaea, MapMan bin assignment (PLAZA 5.0)

Identifier: 24.3.8
Parent bin: Solute transport > channels

Genes assigned to this bin (3):
- Oeu020562.1
- Oeu020563.1
- Oeu020564.1
